Dimethylallyl diphosphate biosynthesis in Andreprevotia lacus DSM 23236

Class: Isoprenoid biosynthesis. Proteins placed by automatic annotation (unreviewed entries).

Sub-pathway: dimethylallyl diphosphate from (2E)-4-hydroxy-3-methylbutenyl diphosphate
Step 1 of 1: 4-hydroxy-3-methylbut-2-enyl diphosphate reductase (EC 1.17.7.4). Genes: ispH (SAMN02745857_03149, A0A1W1XWD3)
  isopentenyl diphosphate + 2 oxidized [2Fe-2S]-[ferredoxin] + H2O = (2E)-4-hydroxy-3-methylbut-2-enyl diphosphate + 2 reduced [2Fe-2S]-[ferredoxin] + 2 H(+) [RHEA:24488]
  dimethylallyl diphosphate + 2 oxidized [2Fe-2S]-[ferredoxin] + H2O = (2E)-4-hydroxy-3-methylbut-2-enyl diphosphate + 2 reduced [2Fe-2S]-[ferredoxin] + 2 H(+) [RHEA:24825]
